# Protein biosynthesis > organelle machinery > mitochondrial ribosome > large ribosomal subunit proteome > component mtRPL9

Organism: Oryza sativa ssp. indica
Source: MapMan bin assignment (PLAZA 5.0)

Genes assigned to this bin (1):
- OsR498G0511224500.01

Identifier: 17.7.1.1.9
Parent bin: Protein biosynthesis > organelle machinery > mitochondrial ribosome > large ribosomal subunit proteome
